Organism: Lolium perenne
Source: MapMan bin assignment (PLAZA 5.0)

Genes assigned to this bin (2):
- V3.Lp_chr1_0G18986
- V3.Lp_chr3_0G13948

MapMan bin: Cellular respiration > tricarboxylic acid cycle > mitochondrial NAD-dependent malate dehydrogenase
Identifier: 2.3.8
Parent bin: Cellular respiration > tricarboxylic acid cycle
